Gut microbiome atlas model msp_0981: Tyrosine metabolism
Organism: unclassified Holdemanella (metagenomic species pangenome msp_0981)
8 reactions.
The model file names no subsystems; reactions are grouped by the subsystem or pathway that their identifiers have in BiGG, VMH, KEGG or MetaCyc, so a group may be only a fragment of its pathway.

1. S-Adenosyl-L-methionine:catechol O-methyltransferase (rxn01838), EC 2.1.1.6
   S-Adenosyl-L-methionine + Arterenol → S-Adenosyl-homocysteine + H+ + L-Normetanephrine  (cytosol)

2. S-Adenosyl-L-methionine:catechol O-methyltransferase (rxn02367), EC 2.1.1.6
   S-Adenosyl-L-methionine + Homoprotocatechuate ⇌ S-Adenosyl-homocysteine + H+ + Homovanillate  (cytosol)

3. S-Adenosyl-L-methionine:catechol O-methyltransferase (rxn03339), EC 2.1.1.6
   S-Adenosyl-L-methionine + Dihydroxymandelic acid ⇌ S-Adenosyl-homocysteine + H+ + Vanillylmandelic acid  (cytosol)

4. 4-Hydroxyphenylacetate:CoA ligase (AMP-forming) (rxn01946), EC 6.2.1.30, 6.2.1.-
   ATP + CoA + H+ + 4-Hydroxyphenylacetate → PPi + AMP + 4-Hydroxyphenylacetyl-CoA  (cytosol)

5. S-Adenosyl-L-methionine:catechol O-methyltransferase (rxn02088), EC 2.1.1.6
   S-Adenosyl-L-methionine + L-Adrenaline → S-Adenosyl-homocysteine + H+ + L-Metanephrine  (cytosol)

6. S-Adenosyl-L-methionine:catechol O-methyltransferase (rxn02994), EC 2.1.1.6
   S-Adenosyl-L-methionine + Dopamine → S-Adenosyl-homocysteine + H+ + 3-Methoxytyramine  (cytosol)

7. 3,4-Dihydroxyphenylethyleneglycol:NAD+ oxidoreductase (rxn03333), EC 1.1.1.1
   NADH + H+ + 3,4-Dihydroxymandelaldehyde → NAD + 3,4-Dihydroxyphenylethyleneglycol  (cytosol)

8. S-Adenosyl-L-methionine:catechol O-methyltransferase (rxn03334), EC 2.1.1.6
   S-Adenosyl-L-methionine + 3,4-Dihydroxyphenylethyleneglycol → S-Adenosyl-homocysteine + H+ + 3-Methoxy-4-hydroxyphenylethyleneglycol  (cytosol)